Lysine degradation in beta proteobacterium CB
Subsystem of Path2Models BMID000000142292, a genome-scale metabolic model of beta proteobacterium CB. It holds 6 reactions and 7 genes.
The model assigns no subsystems; reactions are grouped by the KEGG pathway of their KEGG reaction, so a group may be only a fragment of its pathway. Arrows are two-way because the pipeline did not curate directions.

- H2O + crotonoyl-CoA(4-) <=> (S)-3-hydroxybutanoyl-CoA(4-) in the intracellular. (S)-3-Hydroxybutanoyl-CoA hydro-lyase (EC 4.2.1.-, 4.2.1.116, 4.2.1.17, 4.2.1.55), encoded by D521_0154.
- H(+) + NADH(2-) + acetoacetyl-CoA(4-) <=> (S)-3-hydroxybutanoyl-CoA(4-) + NAD(+) in the intracellular. (S)-3-Hydroxybutanoyl-CoA:NAD+ oxidoreductase (EC 1.1.1.157, 1.1.1.211, 1.1.1.35), encoded by D521_1020 or D521_1510.
- CoA + acetoacetyl-CoA(4-) <=> 2 acetyl-CoA(4-) in the intracellular. Acetyl-CoA:acetyl-CoA C-acetyltransferase (EC 2.3.1.16, 2.3.1.9), encoded by D521_0923.
- 2 H(+) + 2-oxoadipate(2-) + Enzyme N6-(lipoyl)lysine <=> CO(2) + [Dihydrolipoyllysine-residue succinyltransferase] S-glutaryldihydrolipoyllysine in the intracellular. 2-Oxoadipate:lipoamde 2-oxidoreductase(decarboxylating and acceptor-succinylating) (EC 1.2.4.2), encoded by D521_0846.
- dihydrolipoylprotein + glutaryl-CoA(5-) <=> CoA + [Dihydrolipoyllysine-residue succinyltransferase] S-glutaryldihydrolipoyllysine in the intracellular. Glutaryl-CoA:dihydrolipoamide S-succinyltransferase (EC 2.3.1.61), encoded by D521_0847.
- CO(2) + crotonoyl-CoA(4-) + a reduced electron-transfer flavoprotein <=> Electron-transferring flavoprotein + glutaryl-CoA(5-) in the intracellular. Glutaryl-CoA:(acceptor) 2,3-oxidoreductase (decarboxylating) (EC 1.3.8.6, 1.3.99.7), encoded by D521_0970.